Betaine biosynthesis via choline pathway in Oryza rufipogon

Class: Amine and polyamine biosynthesis. Proteins placed by automatic annotation (unreviewed entries).

Sub-pathway: betaine aldehyde from choline (monooxygenase route)
Step 1 of 1: choline monooxygenase (EC 1.14.15.7). Genes: ORUFI06G28150 (A0A0E0Q260)
  choline + 2 reduced [2Fe-2S]-[ferredoxin] + O2 + 2 H(+) = betaine aldehyde hydrate + 2 oxidized [2Fe-2S]-[ferredoxin] + H2O [RHEA:17769]
